Cell wall organisation > cutin and suberin > export > cuticular lipid transfer accessory factor (LTPG)
Oropetium thomaeum, MapMan bin assignment (PLAZA 5.0)

Identifier: 21.9.4.4
Parent bin: Cell wall organisation > cutin and suberin > export

Genes assigned to this bin (1):
- Ot_Chr9_g14678
